# Protein modification > glycosylation > N-linked glycosylation > complex N-glycan maturation > class-I alpha-mannosidase I

Organism: Cucumis sativus L.
Source: MapMan bin assignment (PLAZA 5.0)

Genes assigned to this bin (1):
- CsaV3_7G033750

Identifier: 18.1.1.6.3
Parent bin: Protein modification > glycosylation > N-linked glycosylation > complex N-glycan maturation
